Heparin biosynthesis in Fulmarus glacialis

Class: Glycan metabolism. Proteins placed by automatic annotation (unreviewed entries).

Member: heparosan-N-sulfate-glucuronate 5-epimerase (EC 5.1.3.17). Genes: N327_03854 (A0A093LQT5)
  [heparosan-N-sulfate](n) = [heparan-N-sulfate](n) [RHEA:20197]
Member: [heparan sulfate]-glucosamine N-sulfotransferase (EC 2.8.2.8). Genes: N327_06502 (A0A093IEX5)
  alpha-D-glucosaminyl-[heparan sulfate](n) + 3'-phosphoadenylyl sulfate = N-sulfo-alpha-D-glucosaminyl-[heparan sulfate](n) + adenosine 3',5'-bisphosphate + 2 H(+) [RHEA:21980]
Other members. Genes: N327_02066 (A0A093ISV7)
